Regulon: LPERR03G01640 targets (part 4 of 5)
Species: Leersia perrieri
Database: PlantRegMap
Method: promoter scan with the factor's binding motif, no further support

Genes with the motif in their promoter, continued:
LPERR10G15320, LPERR12G00400, LPERR11G17310, LPERR05G17530, LPERR01G13220, LPERR02G17850, LPERR03G20400, LPERR03G29890, LPERR07G07140, LPERR05G12410, LPERR02G09230, LPERR12G08080, LPERR07G23950, LPERR05G12520, LPERR04G13750, LPERR07G23690, LPERR08G16790, LPERR12G11780, LPERR05G18560, LPERR08G14360, LPERR04G12040, LPERR11G06360, LPERR03G01000, LPERR07G00480, LPERR12G01950,
LPERR02G26040, LPERR04G21070, LPERR05G18470, LPERR02G26120, LPERR05G20290, LPERR03G20050, LPERR04G25550, LPERR10G00110, LPERR02G30930, LPERR01G26960, LPERR05G07620, LPERR11G20320, LPERR05G07920, LPERR03G22520, LPERR10G09700, LPERR04G19940, LPERR07G02440, LPERR08G04460, LPERR11G05700, LPERR02G24660, LPERR07G05150, LPERR03G05400, LPERR05G03020, LPERR10G15000, EPlLPEG00000001730,
LPERR02G06190, LPERR08G10400, LPERR02G06610, LPERR05G23190, LPERR09G00680, LPERR02G02390, LPERR07G23200, LPERR04G01320, LPERR01G38490, LPERR12G16560, LPERR02G26260, LPERR06G19550, LPERR09G04970, LPERR03G11620, LPERR06G04150, LPERR01G01840, LPERR01G21620, LPERR06G22720, LPERR07G03020, LPERR07G22780, LPERR12G03240, LPERR01G23830, LPERR01G10480, LPERR01G36640, LPERR12G06520,
LPERR07G01480, LPERR10G15720, LPERR03G33530, LPERR03G29460, LPERR10G05410, LPERR03G26060, LPERR01G33360, LPERR08G01250, LPERR12G02430, LPERR05G00320, LPERR12G06570, LPERR12G14870, LPERR01G26480, LPERR12G14020, LPERR06G21900, LPERR10G05660, LPERR04G20800, LPERR02G05460, LPERR03G00820, LPERR07G12250, LPERR09G04540, LPERR04G04940, LPERR08G00120, LPERR12G09340, LPERR01G15440,
LPERR08G03270, LPERR02G09590, LPERR09G16350, LPERR08G08320, LPERR02G31460, LPERR02G03150, LPERR08G04170, LPERR12G13800, LPERR04G02460, LPERR01G04000, LPERR01G01170, LPERR06G03770, LPERR02G29650, LPERR10G10770, LPERR02G30200, LPERR03G20800, LPERR01G35390, LPERR09G03760, LPERR03G13220, LPERR12G08980, LPERR04G12620, LPERR11G15550, LPERR01G04160, LPERR10G12880, EPlLPEG00000001664,
LPERR06G17270, LPERR12G14480, LPERR07G04950, LPERR05G07410, LPERR09G07950, LPERR08G17850, LPERR04G01790, LPERR10G04050, LPERR05G07180, EPlLPEG00000001178, LPERR06G17780, LPERR11G04900, LPERR11G01690, LPERR08G15280, LPERR03G20860, LPERR03G11550, LPERR06G20560, LPERR11G19860, LPERR04G02380, LPERR01G04310, LPERR03G16100, LPERR03G32730, LPERR07G08580, LPERR07G09250, LPERR10G09920,
LPERR12G01790, LPERR06G00510, LPERR01G36580, LPERR04G09260, LPERR04G04120, LPERR12G15000, LPERR11G05600, LPERR10G03540, LPERR07G05760, LPERR10G10660, LPERR10G04210, LPERR03G34540, LPERR06G06700, LPERR12G15770, LPERR01G01230, LPERR11G01760, LPERR10G15180, LPERR06G05230, LPERR12G01180, EPlLPEG00000000165, LPERR01G20230, LPERR05G03290, LPERR04G18150, LPERR11G01020, LPERR09G12290,
LPERR06G00340, LPERR02G08700, LPERR06G21850, LPERR01G30870, LPERR10G11480, LPERR04G11940, LPERR01G31950, LPERR04G06360, LPERR05G18080, LPERR12G08720, LPERR03G33160, LPERR05G02680, LPERR07G22450, LPERR09G08060, LPERR11G08650, LPERR12G16200, LPERR06G23180, LPERR05G13340, LPERR12G16570, LPERR02G23940, LPERR07G01340, LPERR10G04060, LPERR06G15710, LPERR01G31980, LPERR08G13190,
LPERR12G01710, LPERR06G15310, LIP1, LPERR12G12680, LPERR02G24010, LPERR07G07530, LPERR11G07990, LPERR09G00950, LPERR03G29480, LPERR03G07800, LPERR04G14580, LPERR01G07670, LPERR07G24130, LPERR01G28450, LPERR03G15940, LPERR01G22930, LPERR04G19630, LPERR06G20840, LPERR05G17030, LPERR05G12460, LPERR09G08300, LPERR07G01010, LPERR06G04760, LPERR03G34240, EPlLPEG00000001085,
LPERR04G23990, LPERR07G06560, LPERR03G29440, LPERR08G01620, LPERR06G17670, LPERR09G13460, LPERR05G18350, LPERR01G23660, LPERR02G05030, LPERR04G12460, LPERR04G20810, LPERR07G05120, LPERR01G25770, LPERR03G15230, LPERR12G15400, LPERR12G08400, LPERR03G04640, LPERR12G06240, LPERR06G01420, LPERR04G09010, LPERR10G03720, LPERR08G12050, LPERR01G16940, LPERR01G20950, LPERR08G06340,
LPERR02G27360, LPERR02G28330, LPERR06G01660, LPERR03G30930, LPERR01G17750, LPERR11G05800, LPERR09G13920, LPERR02G03430, LPERR11G20520, LPERR11G09980, LPERR03G22200, LPERR05G12990, LPERR04G17940, LPERR05G12840, LPERR03G26980, LPERR01G00620, LPERR11G00060, LPERR05G10650, LPERR03G11290, LPERR01G35260, LPERR03G07860, LPERR11G00980, LPERR07G12700, LPERR04G24340, LPERR02G07340,
LPERR03G12000, LPERR06G00120, LPERR01G22180, LPERR04G09900, LPERR05G00480, LPERR06G16830, LPERR07G22030, LPERR07G16920, LPERR11G12370, LPERR08G11810, LPERR07G01020, EPlLPEG00000000161, LPERR04G07030, LPERR09G01760, LPERR07G21800, LPERR11G12740, LPERR11G01260, LPERR06G10330, LPERR06G09770, LPERR05G21330, EPlLPEG00000001865, LPERR09G01720, LPERR08G18540, LPERR08G02630, LPERR02G26980,
LPERR03G28280, LPERR12G12460, LPERR08G11990, LPERR01G18060, LPERR11G13850, LPERR06G08480, LPERR07G12140, LPERR07G02710, LPERR10G14950, LPERR05G09500, LPERR06G00070, LPERR08G12150, LPERR02G20450, LPERR02G30080, LPERR03G21760, LPERR10G09960, LPERR04G25100, LPERR01G14390, LPERR08G15130, LPERR04G24260, LPERR05G18210, LPERR12G08750, LPERR08G03050, LPERR04G18830, LPERR12G04040,
LPERR02G30840, LPERR08G00410, LPERR10G14870, LPERR03G20010, LPERR02G21960, LPERR11G00290, LPERR02G23560, LPERR05G01120, LPERR04G12600, LPERR01G31400, LPERR09G05020, LPERR02G30290, LPERR12G11170, LPERR03G18580, LPERR03G29040, LPERR02G01260, LPERR06G13640, LPERR06G12250, LPERR05G09960, LPERR01G04420, LPERR02G30810, LPERR05G03730, LPERR09G16120, LPERR12G00100, LPERR01G05090,
LPERR07G01510, LPERR03G06910, EPlLPEG00000001148, LPERR12G09970, LPERR05G00660, LPERR03G10380, LPERR07G09770, LPERR06G09620, LPERR06G16350, LPERR03G14760, LPERR02G01380, LPERR02G09010, LPERR04G08470, LPERR03G04660, LPERR06G23080, LPERR07G09850, LPERR07G11870, LPERR04G10320, LPERR07G18610, LPERR04G24090, EPlLPEG00000000700, LPERR04G12140, LPERR02G15170, LPERR08G06620, LPERR03G18960,
LPERR01G37920, LPERR11G00780, LPERR07G20340, LPERR06G07690, LPERR10G09520, LPERR06G06980, LPERR06G05010, LPERR12G10590, LPERR12G05280, LPERR07G04110, LPERR06G19930, LPERR04G07760, LPERR04G21450, LPERR07G22100, LPERR01G27580, LPERR12G05750, LPERR03G25020, LPERR04G20850, LPERR03G25060, LPERR05G01170, LPERR10G07390, LPERR02G14270, LPERR10G08600, EPlLPEG00000001668, LPERR01G05140,
LPERR03G07560, LPERR12G11000, LPERR02G19140, LPERR02G25030, EPlLPEG00000001689, LPERR01G00670, LPERR03G26730, LPERR01G08320, LPERR10G04790, LPERR03G02190, LPERR01G06580, LPERR01G36440, LPERR03G20350, LPERR04G11300, LPERR08G05250, LPERR05G10850, LPERR02G01010, LPERR09G12260, LPERR11G20390, LPERR10G02040, LPERR06G17840, LPERR04G14290, LPERR01G09470, LPERR07G21720, LPERR06G05060,
LPERR01G32090, EPlLPEG00000000775, LPERR09G01020, LPERR07G00760, LPERR04G20530, LPERR11G03360, LPERR01G18970, LPERR11G12520, LPERR02G16930, LPERR04G06910, LPERR04G14090, LPERR04G09670, LPERR09G13550, LPERR03G03070, LPERR03G31550, LPERR01G33410, LPERR11G09820, LPERR01G08740, LPERR01G14510, LPERR12G15130, LPERR08G10820, LPERR01G27680, LPERR04G10270, LPERR07G19240, LPERR02G05310,
LPERR07G20910, LPERR12G11430, LPERR07G11590, LPERR03G07460, EPlLPEG00000001926, LPERR11G00220, LPERR05G12380, LPERR09G10630, LPERR03G05520, LPERR05G04020, LPERR10G00520, LPERR05G04310, LPERR01G13370, LPERR09G04630, EPlLPEG00000001695, LPERR09G13640, LPERR09G01130, LPERR12G00280, LPERR06G09020, LPERR02G03570, LPERR10G11150, LPERR02G15030, LPERR10G03570, LPERR05G09600, EPlLPEG00000001547,
LPERR11G09740, EPlLPEG00000000793, LPERR06G14290, LPERR04G24690, LPERR07G20990, LPERR02G06570, LPERR06G23640, LPERR01G07330, LPERR02G21270, LPERR07G14180, LPERR06G16950, LPERR06G00420, LPERR12G04000, LPERR09G01340, LPERR01G27430, LPERR06G03380, LPERR04G21180, LPERR07G02210, LPERR03G08700, LPERR05G12180, LPERR10G09790, LPERR07G20480, LPERR04G04260, LPERR03G00890, LPERR10G05780,
LPERR01G18780, LPERR10G11420, LPERR08G12810, LPERR05G10270, LPERR10G15120, LPERR06G16300, LPERR04G09590, LPERR03G21360, LPERR02G06220, LPERR10G14740, LPERR04G05590, LPERR11G07160, LPERR06G17760, LPERR06G09200, LPERR01G14050, LPERR05G04530, EPlLPEG00000001834, LPERR05G15890, LPERR01G27070, EPlLPEG00000000124, LPERR05G17650, LPERR09G15670, LPERR02G28150, LPERR01G15030, LPERR06G20910,
LPERR04G07730, LPERR02G11280, LPERR02G05340, LPERR10G01460, LPERR02G15430, LPERR09G01520, LPERR12G10780, LPERR03G16750, LPERR11G20510, LPERR01G14090, LPERR04G01940, LPERR09G12760, LPERR06G21960, LPERR04G13020, LPERR03G09970, LPERR05G04350, LPERR05G08440, EPlLPEG00000001283, LPERR03G03380, EPlLPEG00000000708, LPERR03G09330, EPlLPEG00000001510, EPlLPEG00000001390, LPERR06G05480, LPERR06G05870,
LPERR02G28780, LPERR12G10760, LPERR03G28940, LPERR09G15400, LPERR03G14520, LPERR07G15500, LPERR07G08970, LPERR03G17040, LPERR08G19890, LPERR12G10080, LPERR11G13460, LPERR07G19720, LPERR01G02310, LPERR08G06410, LPERR01G34990, LPERR10G01420, LPERR02G01050, LPERR01G14960, LPERR07G06970, LPERR02G26140, LPERR11G11000, LPERR02G18960, LPERR01G15380, LPERR11G01060, LPERR06G19770,
LPERR09G05090, LPERR06G00910, LPERR04G22390, LPERR01G28300, LPERR07G13960, LPERR04G18960, LPERR02G10180, LPERR05G01810, LPERR06G11990, LPERR01G28150, LPERR06G09610, LPERR07G08350, LPERR11G02560, LPERR06G03060, LPERR07G02580, LPERR05G19590, LPERR02G29120, LPERR09G03860, LPERR08G12340, EPlLPEG00000000235, LPERR03G26810, LPERR04G02270, LPERR01G25370, LPERR12G03270, LPERR12G06820,
LPERR04G17710, LPERR01G02810, LPERR11G00410, LPERR12G02110, EPlLPEG00000001442, LPERR01G24670, LPERR03G06870, LPERR03G19120, LPERR05G06410, LPERR06G08110, LPERR01G36250, LPERR10G13510, LPERR04G00910, LPERR06G01030, LPERR03G15250, LPERR11G11940, LPERR01G00320, LPERR02G05600, LPERR02G13060, LPERR01G30700, LPERR01G39890, LPERR06G17660, LPERR09G09120, LPERR03G21750, LPERR06G01450,
LPERR01G01310, LPERR07G00820, LPERR08G06160, LPERR05G14840, LPERR10G10920, LPERR09G08190, LPERR11G11030, LPERR08G12490, LPERR02G17500, LPERR04G04700, LPERR03G12440, LPERR04G25320, LPERR11G12500, LPERR11G06710, LPERR05G03770, LPERR01G12230, LPERR12G06440, LPERR06G03000, LPERR01G07680, LPERR10G01020, LPERR08G10980, LPERR11G14700, LPERR07G20120, LPERR07G14250, LPERR03G25700,
LPERR10G09250, LPERR06G21240, LPERR03G17850, LPERR05G08500, LPERR09G12950, LPERR02G04870, LPERR02G30460, LPERR08G07950, LPERR02G03280, EPlLPEG00000001061, EPlLPEG00000000087, LPERR03G27820, LPERR07G03930, LPERR10G02750, LPERR08G15090, LPERR12G00060, LPERR06G09420, LPERR02G24510, LPERR06G18760, LPERR02G19400, LPERR06G13890, LPERR07G16040, LPERR09G15330, LPERR10G00510, LPERR01G37010,
LPERR11G16480, LPERR12G15800, LPERR01G03930, LPERR03G35490, LPERR02G23930, LPERR05G21660, LPERR01G22590, LPERR06G18710, LPERR08G11670, LPERR09G15040, LPERR09G03190, LPERR09G00480, LPERR03G10420, LPERR03G16560, LPERR12G15780, LPERR09G16040, LPERR02G05670, LPERR11G14340, LPERR02G24270, LPERR04G10170, LPERR04G16820, LPERR04G19860, LPERR10G10310, LPERR11G06610, LPERR03G10870,
LPERR05G21460, LPERR04G18100, LPERR08G15840, LPERR05G15220, LPERR10G12890, LPERR10G15210, LPERR01G08910, LPERR02G04500, LPERR07G01170, LPERR01G32950, LPERR11G16540, LPERR11G03170, LPERR08G12670, LPERR03G33400, LPERR08G18640, LPERR02G01110, LPERR10G09880, LPERR01G08370, LPERR03G18100, LPERR09G10310, LPERR08G14600, LPERR02G14770, LPERR01G26360, LPERR07G01130, LPERR02G03850,
LPERR02G17940, LPERR06G05670, LPERR09G16460, LPERR11G03640, LPERR06G07890, LPERR04G03720, LPERR04G24610, LPERR03G31460, LPERR12G05760, LPERR03G30000, LPERR06G17170, LPERR12G06230, LPERR04G17590, LPERR03G24420, LPERR06G22980, LPERR12G17130, LPERR11G16580, LPERR11G01120, LPERR08G09310, LPERR09G05740, LPERR04G03340, LPERR12G12780, LPERR12G00210, LPERR02G27110, LPERR02G11540,
LPERR01G24900, LPERR06G00160, LPERR05G03610, LPERR11G04620, LPERR12G16740, LPERR02G02350, LPERR01G32330, LPERR07G23720, LPERR12G10170, LPERR08G18330, LPERR01G08240, LPERR07G00080, LPERR01G14420, LPERR05G06360, LPERR04G09740, LPERR01G37050, LPERR03G10750, LPERR02G15720, LPERR02G24970, LPERR11G19970, LPERR02G01330, LPERR07G11260, LPERR07G01910, LPERR04G02620, LPERR04G04610,
LPERR03G21420, EPlLPEG00000000203, LPERR01G05120, LPERR03G26260, LPERR10G06680, LPERR07G00950, LPERR04G11550, LPERR01G35170, LPERR12G16430, LPERR05G00380, LPERR06G09000, LPERR04G07290, LPERR03G09100, LPERR03G15830, LPERR05G23380, LPERR01G22980, LPERR01G37630, LPERR11G13160, LPERR07G18530, LPERR03G21880, LPERR07G04140, LPERR02G05430, LPERR06G00610, LPERR05G08310, LPERR03G08970,
LPERR09G15700, LPERR01G39220, LPERR04G05930, LPERR08G08760, LPERR09G16170, LPERR07G16690, LPERR02G04060, LPERR07G19210, LPERR07G21840, LPERR02G00560, LPERR08G20540, EPlLPEG00000001571, LPERR04G11260, LPERR04G07170, EFTS, EPlLPEG00000001870, LPERR05G03070, LPERR01G00610, LPERR05G11250, LPERR02G08630, LPERR07G17980, LPERR04G06840, LPERR05G08320, LPERR07G01430, LPERR12G02160,
LPERR05G10830, LPERR04G02090, LPERR01G00300, EPlLPEG00000000256, LPERR07G10340, LPERR07G00850, EPlLPEG00000001406, LPERR03G12340, LPERR10G11250, LPERR01G16340, LPERR11G05750, EPlLPEG00000000152, LPERR02G16190, LPERR03G11360, LPERR05G12020, LPERR06G17560, LPERR02G05040, LPERR03G07580, LPERR11G05870, LPERR05G16660, LPERR01G02100, LPERR03G23870, LPERR03G32620, LPERR02G29430, EPlLPEG00000001685,
LPERR08G17450, LPERR03G08440, LPERR10G04550, LPERR04G18590, LPERR03G16220, LPERR10G14160, LPERR05G00050, LPERR08G16940, LPERR02G16580, LPERR02G00050, LPERR04G11590, LPERR09G11640, LPERR01G22760, LPERR09G16240, LPERR01G16950, LPERR05G10750, LPERR10G06240, LPERR04G20360, LPERR01G09340, LPERR10G01830, LPERR05G11590, LPERR08G06000, LPERR03G05720, LPERR03G19390, EPlLPEG00000001420,
LPERR12G17140, LPERR08G06230, LPERR12G11720, LPERR09G15620, LPERR06G02490, EPlLPEG00000001379, LPERR11G15440, LPERR11G03690, LPERR03G18560, LPERR03G07080, LPERR08G01010, LPERR01G02000, LPERR03G06830, LPERR07G16650, LPERR01G31160, LPERR05G22670, LPERR08G02540, LPERR10G12460, LPERR05G00860, LPERR07G19840, LPERR12G11520, LPERR10G11000, LPERR02G28650, LPERR01G32110, LPERR04G10380,
LPERR01G33450, LPERR08G02200, EPlLPEG00000001049, LPERR03G24480, LPERR01G16550, LPERR03G13320, LPERR09G08040, LPERR03G16390, LPERR03G06570, LPERR05G02120, LPERR07G03270, LPERR12G05560, LPERR06G18060, LPERR05G15110, LPERR01G38830, LPERR04G24680, LPERR01G34640, LPERR01G08570, EPlLPEG00000001597, LPERR05G17360, LPERR01G01790, LPERR02G29320, LPERR05G00540, EPlLPEG00000000225, LPERR06G02120,
LPERR08G10770, LPERR02G21640, LPERR06G18350, LPERR08G02530, LPERR06G09040, LPERR09G12590, LPERR06G14900, LPERR01G22740, LPERR07G18000, LPERR01G19710, LPERR06G09590, LPERR01G04780, LPERR03G33300, LPERR10G07340, LPERR02G10960, LPERR07G11740, LPERR05G00080, LPERR02G18970, LPERR09G01190, LPERR09G00760, LPERR03G04280, LPERR07G00680, LPERR02G04080, LPERR10G15370, LPERR03G21370,
LPERR06G23770, LPERR01G21740, LPERR03G33650, LPERR09G14610, LPERR03G25910, LPERR12G00860, LPERR08G19360, LPERR12G02940, LPERR06G19900, LPERR02G12440, LPERR12G16550, LPERR02G00470, LPERR08G07130, LPERR01G34000, LPERR11G09410, LPERR11G08520, LPERR06G14390, LPERR06G21980, LPERR02G01070, LPERR07G14050, LPERR04G15920, LPERR11G07450, LPERR02G24100, LPERR02G10260, LPERR12G01740,
LPERR12G16720, LPERR04G02800, LPERR12G09420, LPERR01G07100, LPERR03G22690, LPERR11G01730, LPERR03G12230, LPERR12G02180, LPERR09G01570, LPERR05G10400, LPERR04G05850, LPERR06G16880, LPERR04G01530, LPERR01G25000, LPERR01G03590, LPERR09G13060, LPERR01G39420, LPERR05G18490, LPERR01G02150, LPERR01G10490, LPERR05G12550, LPERR05G02040, LPERR02G17790, LPERR08G13520, EPlLPEG00000001072,
LPERR10G08180, LPERR05G04800, LPERR08G19900, LPERR11G02930, LPERR03G30720, LPERR03G13460, LPERR02G27680, LPERR04G00340, LPERR11G14480, LPERR03G33970, LPERR07G18020, LPERR12G04790, LPERR02G26600, LPERR09G02390, LPERR07G18160, LPERR07G18220, LPERR05G00710, LPERR01G03840, LPERR11G05900, LPERR05G05230, LPERR09G09550, LPERR04G15440, LPERR03G31100, LPERR01G22600, LPERR02G17320,
LPERR08G02610, LPERR01G21240, LPERR01G30070, LPERR05G19520, LPERR02G14340, LPERR07G09710, LPERR01G29250, LPERR07G18550, LPERR07G20010, LPERR11G15610, LPERR08G02290, LPERR10G15100, LPERR08G12370, LPERR07G05860, LPERR04G23200, LPERR03G01380, LPERR01G32040, LPERR09G14360, LPERR06G17770, LPERR11G13210, EPlLPEG00000001108, LPERR01G21960, LPERR11G10650, LPERR12G03740, LPERR05G01790,
LPERR04G04520, LPERR07G11940, LPERR12G16420, LPERR01G33860, LPERR04G13740, LPERR09G13040, LPERR06G17180, LPERR01G07560, LPERR02G24850, LPERR01G23230, LPERR06G13340, LPERR06G02070, LPERR03G11770, LPERR04G19780, LPERR02G31440, LPERR03G10370, LPERR08G16660, EPlLPEG00000001692, LPERR09G07290, LPERR12G12430, LPERR03G31620, EPlLPEG00000000691, LPERR01G30920, LPERR11G08140, LPERR09G11350,
LPERR06G22780, EPlLPEG00000001475, LPERR12G15200, LPERR12G12930, LPERR12G13480, LPERR12G13830, LPERR01G19840, LPERR01G01560, LPERR03G04420, LPERR05G19950, LPERR12G00320, LPERR07G06760, LPERR11G14080, LPERR01G32870, LPERR07G22040, LPERR02G01090, LPERR02G27640, LPERR02G27930, LPERR12G11310, LPERR02G17750, LPERR02G31080, EPlLPEG00000001217, LPERR03G05250, LPERR06G04840, LPERR04G07080,
LPERR01G19830, LPERR09G12690, LPERR05G01950, LPERR06G00720, LPERR01G05220, LPERR03G03310, LPERR11G20180, LPERR02G15290, LPERR08G15400, LSM8, LPERR02G27030, LPERR03G22050, LPERR11G12110, LPERR07G06010, LPERR02G03440, EPlLPEG00000001131, LPERR01G23280, LPERR01G05580, LPERR04G06930, LPERR02G18420, LPERR02G08370, LPERR09G14890, LPERR03G16900, LPERR03G27400, LPERR06G05300,
LPERR06G01630, LPERR10G11580, LPERR06G18750, LPERR03G22380, LPERR02G20690, LPERR09G07740, LPERR12G03300, LPERR07G12530, LPERR09G03210, LPERR12G09630, LPERR12G13360, LPERR04G03400, LPERR11G10270, EPlLPEG00000000276, EPlLPEG00000001089, LPERR01G38680, LPERR07G02700, LPERR10G00430, LPERR05G00260, LPERR02G29130, LPERR02G14100, LPERR01G36960, LPERR02G03260, LPERR03G31010, LPERR07G07040,
LPERR10G01990, LPERR02G02650, LPERR01G13010, LPERR04G06820, LPERR02G31500, LPERR08G01300, LPERR05G15160, LPERR12G12500, LPERR01G14810, LPERR01G31890, MED10, LPERR06G16330, LPERR04G21890, LPERR01G33260, LPERR09G13960, LPERR07G19800, LPERR09G11930, LPERR08G09260, LPERR01G16630, LPERR11G18160, LPERR01G11160, LPERR04G26130, LPERR07G22890, LPERR02G18730, LPERR12G06530,
LPERR03G00740, EPlLPEG00000001263, LPERR07G04750, LPERR01G35340, LPERR03G02100, LPERR01G22050, LPERR03G04530, LPERR09G06420, LPERR08G12380, LPERR01G38790, LPERR03G11020, LPERR07G21930, LPERR01G07510, LPERR06G19570, LPERR12G09000, LPERR08G11470, LPERR06G23280, EPlLPEG00000001456, LPERR09G11680, LPERR10G00700, LPERR09G10960, LPERR07G15240, LPERR02G28630, LPERR07G14750, LPERR03G34960,
LPERR06G07060, LPERR04G22500, LPERR07G18470, LPERR09G07830, EPlLPEG00000001694, LPERR02G01650, LPERR12G13210, LPERR02G19870, EPlLPEG00000001872, LPERR03G00630, LPERR10G13180, LPERR02G18640, EPlLPEG00000001291, LPERR06G07410, LPERR03G24240, LPERR11G16330, LPERR12G10920, LPERR04G25340, LPERR01G39090, LPERR11G17180, LPERR05G06200, LPERR01G16240, LPERR01G37940, LPERR11G04270, LPERR08G15470,
LPERR08G03980, LPERR07G17830, LPERR03G30260, LPERR03G22570, LPERR08G18630, LPERR06G06160, LPERR03G32780, LPERR04G05720, LPERR02G06280, LPERR12G02480, LPERR05G16840, LPERR09G15970, LPERR09G06180, LPERR12G02710, EPlLPEG00000001889, LPERR03G22850, LPERR05G05970, LPERR05G11850, LPERR12G12040, LPERR08G11220, EPlLPEG00000000681, LPERR05G16960, LPERR12G03080, LPERR07G07650, LPERR11G13840,
LPERR11G04720, LPERR01G04860, LPERR08G18670, LPERR05G14140, LPERR11G04150, LPERR11G09640, LPERR01G37850, LPERR11G04790, LPERR02G24860, LPERR10G14290, LPERR06G10810, LPERR04G09720, LPERR10G13630, LPERR04G06040, LPERR01G15040, LPERR03G06550, LPERR08G05990, LPERR01G19880, LPERR01G10920, LPERR11G16060, LPERR07G11500, LPERR09G13990, LPERR08G02370, LPERR12G05030, LPERR04G26230,
LPERR04G20430, LPERR06G22900, LPERR02G04580, LPERR05G15380, LPERR02G12290, LPERR10G12400, LPERR01G18770, LPERR05G04360, LPERR01G34380, LPERR04G00750, LPERR01G15640, LPERR06G01470, LPERR03G12770, LPERR03G03600, LPERR04G07680, LPERR11G01230, LPERR08G12690, LPERR09G16360, LPERR11G00880, LPERR11G08300, LPERR07G13140, LPERR06G01530, EPlLPEG00000000191, LPERR06G09400, LPERR04G20480,
LPERR08G16220, LPERR06G16310, LPERR03G11840, LPERR02G28390, LPERR05G04250, LPERR03G34160, LPERR02G12770, LPERR04G12940, LPERR11G20050, LPERR07G18450, LPERR03G35350, LPERR07G06100, LPERR11G18290, LPERR01G00950, LPERR03G04270, LPERR05G08900, LPERR10G05030, LPERR07G06910, LPERR02G06020, LPERR07G13780, LPERR06G19820, LPERR01G17390, LPERR11G13820, LPERR04G13760, LPERR01G04460,
LPERR04G25220, LPERR06G13580, LPERR01G27190, LPERR12G08920, LPERR03G07250, LPERR05G10250, LPERR01G02900, LPERR09G12400, LPERR05G12880, LPERR04G10510, LPERR07G00710, LPERR01G20410, LPERR06G07650, LPERR07G13650, LPERR11G15170, EPlLPEG00000001780, LPERR07G02500, LPERR03G18690, LPERR02G11900, LPERR04G21530, LPERR04G20950, LPERR07G06860, LPERR07G20220, LPERR10G09750, LPERR02G14120,
LPERR10G05610, LPERR04G07540, LPERR09G00020, LPERR10G00910, LPERR03G08060, LPERR07G10690, EPlLPEG00000001116, LPERR10G03020, LPERR04G01980, LPERR02G00020, LPERR12G15990, LPERR12G06620, LPERR08G04340, LPERR06G05210, LPERR03G00040, LPERR02G14740, LPERR02G30580, LPERR12G07080, LPERR01G39130, LPERR07G22130, LPERR10G00180, LPERR09G13400, LPERR02G04850, LPERR01G06600, LPERR10G09360,
LPERR06G07310, LPERR06G14560, LPERR11G08930, LPERR02G15710, LPERR02G01500, LPERR08G03310, LPERR11G10010, LPERR04G24950, LPERR05G10010, LPERR04G24940, LPERR03G21560, EPlLPEG00000001439, LPERR08G05680, LPERR12G08300, LPERR08G06100, LPERR05G19180, LPERR09G02970, LPERR01G06190, LPERR01G24690, LPERR01G31600, LPERR03G14360, LPERR08G03590, LPERR12G06960, LPERR08G06970, LPERR02G29670,
LPERR04G17930, LPERR02G13050, LPERR12G05040, LPERR05G07990, LPERR02G00060, LPERR01G01140, LPERR06G11030, LPERR03G13310, LPERR03G16490, LPERR05G21680, LPERR12G15150, LPERR04G21120, LPERR12G17030, LPERR08G12310, LPERR01G16470, LPERR05G00740, LPERR05G17050, LPERR05G14130, LPERR05G16390, LPERR03G02220, EPlLPEG00000001598, LPERR04G00120, LPERR05G10340, EPlLPEG00000001771, LPERR03G19930,
LPERR03G03490, LPERR08G11730, LPERR02G31550, LPERR03G35140, LPERR01G21420, LPERR11G07600, LPERR05G04230, LPERR03G06050, LPERR04G08900, LPERR01G07400, LPERR11G02600, LPERR05G14800, LPERR05G12300, LPERR10G11110, EPlLPEG00000000062, EPlLPEG00000001060, EPlLPEG00000000619, LPERR01G08000, LPERR02G05370, LPERR07G23270, LPERR06G22050, LPERR03G24500, LPERR05G03780, LPERR04G06540, LPERR09G03480,
LPERR10G01110, LPERR12G15520, LPERR02G19700, LPERR02G20400, LPERR01G36820, GATC, LPERR01G12560, LPERR02G30190, LPERR11G18770, LPERR10G05620, LPERR02G04690, LPERR06G19670, LPERR02G26060, LPERR07G00990, LPERR05G21070, LPERR12G00600, LPERR07G23890, LPERR06G19090, LPERR05G05150, LPERR04G06780, LPERR03G11180, LPERR03G23110, LPERR07G22550, LPERR11G10460, LPERR03G12010,
LPERR02G29460, LPERR11G13610, LPERR01G12300, LPERR11G15580, LPERR12G11140, LPERR01G00540, LPERR03G00150, LPERR01G07210, LPERR02G05440, LPERR10G06580, LPERR01G32000, LPERR02G12630, LPERR03G01670, LPERR10G09430, LPERR08G16980, LPERR12G06760, LPERR12G12690, LPERR03G20730, LPERR10G15260, LPERR03G19810, LPERR02G12110, EPlLPEG00000001372, LPERR03G16090, LPERR10G12470, LPERR01G03050,
LPERR09G13440, LPERR07G18570, LPERR05G03720, LPERR07G24260, LPERR02G22990, LPERR08G15800, LPERR03G01110, LPERR02G15390, LPERR06G02210, LPERR01G14400, LPERR06G10490, LPERR03G27750, LPERR04G24200, LPERR12G16620, LPERR03G07130, LPERR02G06510, LPERR05G00010, LPERR11G19490, LPERR05G02570, LPERR09G14070, LPERR08G00990, LPERR02G21260, LPERR03G10860, LPERR04G24020, LPERR09G12770,
LPERR05G04900, LPERR03G14600, LPERR01G35510, LPERR06G15850, EPlLPEG00000000075, LPERR10G10840, LPERR03G06070, LPERR04G17910, LPERR05G15580, LPERR10G06540, LPERR04G07650, LPERR02G29700, LPERR11G12640, LPERR11G01600, LPERR03G00360, NCS6, LPERR03G12680, LPERR07G01150, LPERR07G03100, LPERR08G10720, LPERR10G10130, LPERR05G02790, LPERR01G11650, LPERR02G03110, LPERR11G02990,
LPERR10G03460, LPERR04G11820, LPERR05G16620, LPERR06G03340, LPERR08G08690, LPERR07G11900, LPERR07G19250, LPERR08G20140, LPERR04G03450, LPERR01G20580, LPERR03G25920, LPERR07G15750, LPERR11G20470, LPERR12G07370, LPERR03G15890, LPERR02G12790, LPERR07G00010, LPERR01G22940, LPERR07G23830, LPERR03G10890, LPERR04G00390, LPERR02G14300, LPERR08G05880, LPERR05G19040, LPERR02G14630,
LPERR07G17380, LPERR01G01990, LPERR02G31600, LPERR01G14220, LPERR05G02880, LPERR10G05860, LPERR04G22270, EPlLPEG00000001565, LPERR04G14220, LPERR05G21500, LPERR10G15590, LPERR04G03140, LPERR01G07730, LPERR03G00670, LPERR07G21200, LPERR04G22460, LPERR03G21380, LPERR02G06740, LPERR05G22570, LPERR01G28690, LPERR03G00140, LPERR06G02150, LPERR05G00800, LPERR09G11180, LPERR02G24650,
LPERR11G15400, EPlLPEG00000000061, LPERR08G04970, LPERR06G15530, LPERR04G10670, LPERR10G03990, LPERR01G37330, LPERR05G05390, LPERR11G18190, LPERR02G23700, LPERR01G35910, LPERR05G21230, LPERR09G12730, LPERR08G05860, LPERR02G05880, LPERR05G08290, LPERR07G13320, LPERR07G03520, LPERR01G27220, LPERR02G08180, LPERR01G04220, EPlLPEG00000000175, LPERR07G03080, LPERR05G02390, LPERR03G09130,
LPERR02G21180, LPERR03G05080, LPERR07G20430, LPERR03G24250, LPERR01G16120, LPERR10G07590, LPERR06G06850, LPERR08G16050, LPERR04G26380, LPERR04G11480, LPERR07G00670, LPERR02G03330, LPERR01G30400, LPERR04G08780, LPERR11G03750, LPERR03G15320, EPlLPEG00000000169, EPlLPEG00000001723, LPERR03G32790, LPERR12G15830, LPERR06G22890, LPERR12G08690, LPERR04G07420, EPlLPEG00000001282, LPERR11G04100,
LPERR06G07270, LPERR06G00350, LPERR07G20830, LPERR09G05330, LPERR03G21920, LPERR04G15050, LPERR07G03770, LPERR09G00730, LPERR09G16430, LPERR02G18380, LPERR01G27750, LPERR09G13020, LPERR02G15780, LPERR01G35270, LPERR11G00040, LPERR12G12450, LPERR09G09030, LPERR01G04550, LPERR08G15140, LPERR03G09480, LPERR09G04690, LPERR04G07980, LPERR02G02730, LPERR04G08650, LPERR07G02120
